One subsystem of EMBL GEMs Halotalea alkalilenta IHB B 13600, a genome-scale metabolic model of Halotalea alkalilenta IHB B 13600: 5 reactions and 2 genes.
The model file names no subsystems; reactions are grouped by the subsystem or pathway that their identifiers have in BiGG, VMH, KEGG or MetaCyc, so a group may be only a fragment of its pathway.

1. Nicotinate-mononucleotide adenylyltransferase, EC 6.3.5.1
   ATP + Deamino-NAD+ + L-Glutamine + H2O => AMP + L-Glutamate + H+ + NAD+ + Diphosphate  (cytosol)
   Genes: WP_064124135.1

2. Nicotinamide ribonucleotide phosphohydrolase, EC 3.1.3.5
   H2O + NMN => Phosphate + N Ribosylnicotinamide C11H15N2O5  (cytosol)
   Genes: WP_064121242.1

3. Purine nucleoside phosphorylase, EC 2.4.2.1
   Phosphate + N Ribosylnicotinamide C11H15N2O5 <=> H+ + Nicotinamide + Alpha-D-Ribose 1-phosphate  (cytosol)

4. Nicotinate D-ribonucleotide synthase (ATP), EC 2.7.1.173
   ATP + Nicotinate D-ribonucleoside => ADP + H+ + Nicotinate D-ribonucleotide  (cytosol)
   Genes: WP_064121242.1

5. 5'-nucleotidase, EC 3.1.3.5
   H2O + Nicotinate D-ribonucleotide => Phosphate + Nicotinate D-ribonucleoside  (cytosol)

Genes: WP_064124135.1, WP_064121242.1

Subsystem: NAD Metabolism